Organism: Chryseobacterium scophthalmum. Proteins placed by automatic annotation (unreviewed entries).

Sub-pathway: 2-amino-4-hydroxy-6-hydroxymethyl-7,8-dihydropteridine diphosphate from 7,8-dihydroneopterin triphosphate
Step 3 of 4: dihydroneopterin aldolase (EC 4.1.2.25). Genes: SAMN05421769_2027 (A0A1N6GC20)
  7,8-dihydroneopterin = 6-hydroxymethyl-7,8-dihydropterin + glycolaldehyde [RHEA:10540]

Sub-pathway: 7,8-dihydrofolate from 2-amino-4-hydroxy-6-hydroxymethyl-7,8-dihydropteridine diphosphate and 4-aminobenzoate
Step 1 of 2: dihydropteroate synthase (EC 2.5.1.15). Genes: SAMN05421769_3409 (A0A1N6IFI8)
  (7,8-dihydropterin-6-yl)methyl diphosphate + 4-aminobenzoate = 7,8-dihydropteroate + diphosphate [RHEA:19949]

Sub-pathway: 5,6,7,8-tetrahydrofolate from 7,8-dihydrofolate
Step 1 of 1: dihydrofolate reductase (EC 1.5.1.3). Genes: SAMN05421769_3027 (A0A1N6HZC3)
  (6S)-5,6,7,8-tetrahydrofolate + NADP(+) = 7,8-dihydrofolate + NADPH + H(+) [RHEA:15009]

Not placed at a step:
Other members. Genes: SAMN05421769_1992 (A0A1N6GAA5)

Pathway: tetrahydrofolate biosynthesis (cofactor biosynthesis) in Chryseobacterium scophthalmum.
